Organism: Coffea canephora
Source: MapMan bin assignment (PLAZA 5.0)

Genes assigned to this bin (1):
- Cc06_g14730

MapMan bin: Protein biosynthesis > translation initiation > mRNA loading > eIF-iso4F unwinding complex > component eIF-iso4G
Identifier: 17.4.2.4.2
Parent bin: Protein biosynthesis > translation initiation > mRNA loading > eIF-iso4F unwinding complex
